UDP-D-apiose biosynthesis

Organism: Avena sativa
Source: Plant Reactome R-ASA-5654894; GO: UDP-D-apiose biosynthetic process (GO:0033352)

Inferred computationally, by protein orthology, from the curated rice pathway; names of forms and residue numbers follow that pathway's proteins.

Part of: Carbohydrate metabolism

Steps:

Step 1: UDP-?-D-glucuronate [cytosol]->UDP-alpha-D-apiose [cytosol]
Equation: UDP-?-D-glucuronate + H+ => UDP-alpha-D-apiose + CO2
Compartment: cytosol
Catalysed by: Homologues of UDP-D-apiose/UDP-D-xylose synthase (LOC_Os01g73790), catalytic activity
Where:
  UDP-?-D-glucuronate = UDP-alpha-D-glucuronate(3-)
  Homologues of UDP-D-apiose/UDP-D-xylose synthase (LOC_Os01g73790) = any of AVESA.00001b.r3.4Dg0003877, AVESA.00001b.r3.4Ag0003795, AVESA.00001b.r3.4Dg0003310

Members (3): AVESA.00001b.r3.4Ag0003795, AVESA.00001b.r3.4Dg0003310, AVESA.00001b.r3.4Dg0003877